Pathway: Biotin metabolism - Mycolicibacterium hassiacum
KEGG pathway mhas00780
Organism: Mycolicibacterium hassiacum (Prokaryotes > Bacteria > Actinomycetota > Mycolicibacterium)
Projected from a reference pathway through KEGG orthologs, so not all of it need apply to this organism.
Class: Metabolism > Metabolism of cofactors and vitamins

Biotin biosynthesis, pimeloyl-ACP/CoA => biotin (module M00123, complete in this genome)
1. Pimeloyl-[acyl-carrier protein] => 8-Amino-7-oxononanoate. Pimeloyl-[acyl-carrier protein] + L-Alanine <=> 8-Amino-7-oxononanoate + Acyl-carrier protein + CO2 (R10124, EC 2.3.1.47). Catalysed by 8-amino-7-oxononanoate synthase: bioF (MHAS_02071).
2. New starting compound: Pimeloyl-CoA => 8-Amino-7-oxononanoate. Pimeloyl-CoA + L-Alanine <=> 8-Amino-7-oxononanoate + CoA + CO2 (R03210, EC 2.3.1.47). Catalysed by 8-amino-7-oxononanoate synthase: bioF.
3. 8-Amino-7-oxononanoate => 7,8-Diaminononanoate. S-Adenosyl-L-methionine + 8-Amino-7-oxononanoate <=> S-Adenosyl-4-methylthio-2-oxobutanoate + 7,8-Diaminononanoate (R03231, EC 2.6.1.62). Catalysed by adenosylmethionine---8-amino-7-oxononanoate aminotransferase: bioA (MHAS_02072).
4. 7,8-Diaminononanoate => Dethiobiotin. ATP + 7,8-Diaminononanoate + CO2 <=> ADP + Orthophosphate + Dethiobiotin (R03182, EC 6.3.3.3). Catalysed by dethiobiotin synthetase: bioD (MHAS_02070).
5. Dethiobiotin => Biotin. Dethiobiotin + Sulfur donor + 2 S-Adenosyl-L-methionine + 2 e- + 2 H+ <=> Biotin + 2 L-Methionine + 2 5'-Deoxyadenosine (R01078, EC 2.8.1.6). Catalysed by biotin synthase: bioB (MHAS_02067).

Further reactions
- 3-Ketoglutaryl-[acp] methyl ester => 3-Hydroxyglutaryl-[acp] methyl ester. 3-Ketoglutaryl-[acp] methyl ester + NADPH + H+ <=> 3-Hydroxyglutaryl-[acp] methyl ester + NADP+ (R10116, EC 1.1.1.100). Catalysed by 3-oxoacyl-[acyl-carrier protein] reductase: fabG2_2 (MHAS_00805), fabG_1 (MHAS_00821), MHAS_02393, fabG_4 (MHAS_02596), fabG_5 (MHAS_02615), fabG_6 (MHAS_02970), fabG_8 (MHAS_03076), fabG_13 (MHAS_03967), fabG_16 (MHAS_04051), fabG_17 (MHAS_04576).
- 3-Ketopimeloyl-[acp] methyl ester => 3-Hydroxypimeloyl-[acp] methyl ester. 3-Ketopimeloyl-[acp] methyl ester + NADPH + H+ <=> 3-Hydroxypimeloyl-[acp] methyl ester + NADP+ (R10120, EC 1.1.1.100). Catalysed by 3-oxoacyl-[acyl-carrier protein] reductase: fabG2_2, fabG_1, MHAS_02393, fabG_4, fabG_5, fabG_6, fabG_8, fabG_13, fabG_16, fabG_17.
- 8-Amino-7-(carboxyamino)nonanoate => Dethiobiotin. 8-Amino-7-(carboxyamino)nonanoate + ATP <=> Dethiobiotin + ADP + Orthophosphate (R12934, EC 6.3.3.3). Catalysed by dethiobiotin synthetase: bioD.
- Biotin => Biotinyl-5'-AMP. ATP + Biotin <=> Diphosphate + Biotinyl-5'-AMP (R01074, EC 6.3.4.15). Catalysed by BirA family transcriptional regulator, biotin operon repressor / biotin---[acetyl-CoA-carboxylase] ligase: birA_2 (MHAS_00491).
- Biotinyl-5'-AMP => Holo-[carboxylase]. Biotinyl-5'-AMP + Apo-[carboxylase] <=> AMP + Holo-[carboxylase] (R05145, EC 6.3.4.15). Catalysed by BirA family transcriptional regulator, biotin operon repressor / biotin---[acetyl-CoA-carboxylase] ligase: birA_2.
- Biotin sulfoxide => Biotin. Biotin sulfoxide + NADPH + H+ <=> Biotin + NADP+ + H2O (R10127, EC 1.-.-.-). Catalysed by biotin/methionine sulfoxide reductase: dmsA (MHAS_02358).

Modules complete in this genome
- Biotin biosynthesis, pimeloyl-ACP/CoA => biotin (M00123)
